# Steroid biosynthesis - Pimephales promelas (fathead minnow)
KEGG pathway pprm00100
Organism: Pimephales promelas (fathead minnow) (Eukaryotes > Animals > Fishes > Cypriniformes)
Derived from the reference map by orthology, which does not show that the pathway is active here.
Class: Metabolism > Lipid metabolism

## Cholecalciferol biosynthesis (module M00103, complete in this genome)
Step 1: 7-Dehydrocholesterol => Vitamin D3. 7-Dehydrocholesterol + hn <=> Vitamin D3 (R03311). Non-enzymatic.
Step 2: Vitamin D3 => Calcidiol. Calcidiol + [Oxidized NADPH---hemoprotein reductase] + H2O <=> Vitamin D3 + [Reduced NADPH---hemoprotein reductase] + Oxygen (R03611, EC 1.14.14.24). Catalysed by vitamin D 25-hydroxylase: cyp2r1 (120490959).
Step 3: Calcidiol => Calcitriol. Calcidiol + 2 Reduced adrenal ferredoxin + 2 H+ + Oxygen <=> Calcitriol + Oxidized adrenal ferredoxin + H2O (R03610, EC 1.14.15.18). Catalysed by calcidiol 1-monooxygenase (25-hydroxyvitamin D3 1alpha-hydroxylase): cyp27b1 (120467743).

## Cholesterol biosynthesis, FPP => cholesterol (module M00101, partly present)
Step 1: trans,trans-Farnesyl diphosphate => Presqualene diphosphate. 2 trans,trans-Farnesyl diphosphate <=> Diphosphate + Presqualene diphosphate (R00702, EC 2.5.1.21). Catalysed by farnesyl-diphosphate farnesyltransferase: fdft1 (120492021).
Step 2: Presqualene diphosphate => Squalene. Presqualene diphosphate + NADPH + H+ <=> Diphosphate + Squalene + NADP+ (R02872, EC 2.5.1.21). Catalysed by farnesyl-diphosphate farnesyltransferase: fdft1.
Step 3: Squalene => (S)-2,3-Epoxysqualene. Squalene + Oxygen + [Reduced NADPH---hemoprotein reductase] <=> (S)-2,3-Epoxysqualene + [Oxidized NADPH---hemoprotein reductase] + H2O (R02874, EC 1.14.14.17). Catalysed by squalene monooxygenase: sqlea (120462296).
Step 4: (S)-2,3-Epoxysqualene <=> Lanosterol (R03199, EC 5.4.99.7). Catalysed by lanosterol synthase: lss (120461497).
Step 5: Lanosterol => 4,4-Dimethyl-5alpha-cholesta-8,14,24-trien-3beta-ol. Reaction R05640. No gene is listed for this step.
Step 6: 4,4-Dimethyl-5alpha-cholesta-8,14,24-trien-3beta-ol => 14-Demethyllanosterol. 14-Demethyllanosterol + NADP+ <=> 4,4-Dimethyl-5alpha-cholesta-8,14,24-trien-3beta-ol + NADPH + H+ (R05639, EC 1.3.1.70). Catalysed by Delta14-sterol reductase: tm7sf2 (120476457); Delta14-sterol reductase (lamin-B receptor): lbr (120493906).
Step 7: 14-Demethyllanosterol => 4alpha-Methylzymosterol-4-carboxylate. 14-Demethyllanosterol + 6 Ferrocytochrome b5 + 3 Oxygen + 6 H+ <=> 4alpha-Methylzymosterol-4-carboxylate + 6 Ferricytochrome b5 + 4 H2O (R07509, EC 1.14.18.9). Catalysed by methylsterol monooxygenase: msmo1 (120493811).
Step 8: 4alpha-Methylzymosterol-4-carboxylate => 3-Keto-4-methylzymosterol. 4alpha-Methylzymosterol-4-carboxylate + NADP+ <=> 3-Keto-4-methylzymosterol + NADPH + H+ + CO2 (R07494, EC 1.1.1.170). Catalysed by sterol-4alpha-carboxylate 3-dehydrogenase (decarboxylating): nsdhl (120464422).
Step 9: 3-Keto-4-methylzymosterol => 4alpha-Methylzymosterol. 3-Keto-4-methylzymosterol + NADPH + H+ <=> 4alpha-Methylzymosterol + NADP+ (R07495, EC 1.1.1.270). Catalysed by 17beta-estradiol 17-dehydrogenase / 3beta-hydroxysteroid 3-dehydrogenase: hsd17b7 (120460132).
Step 10: 4alpha-Methylzymosterol => 4alpha-Carboxy-5alpha-cholesta-8,24-dien-3beta-ol. 4alpha-Methylzymosterol + 6 Ferrocytochrome b5 + 3 Oxygen + 6 H+ <=> 4alpha-Carboxy-5alpha-cholesta-8,24-dien-3beta-ol + 6 Ferricytochrome b5 + 4 H2O (R12403, EC 1.14.18.9). Catalysed by methylsterol monooxygenase: msmo1.
Step 11: 4alpha-Carboxy-5alpha-cholesta-8,24-dien-3beta-ol => Zymosterone. 4alpha-Carboxy-5alpha-cholesta-8,24-dien-3beta-ol + NADP+ <=> Zymosterone + NADPH + H+ + CO2 (R12404, EC 1.1.1.170). Catalysed by sterol-4alpha-carboxylate 3-dehydrogenase (decarboxylating): nsdhl.
Step 12: Zymosterone => Zymosterol. Zymosterone + NADPH + H+ <=> Zymosterol + NADP+ (R12405, EC 1.1.1.270). Catalysed by 17beta-estradiol 17-dehydrogenase / 3beta-hydroxysteroid 3-dehydrogenase: hsd17b7.
Step 13: Zymosterol <=> 5alpha-Cholest-8-en-3beta-ol. Zymosterol + NADPH + H+ <=> 5alpha-Cholest-8-en-3beta-ol + NADP+ (R07498, EC 1.3.1.72). Catalysed by Delta24-sterol reductase: dhcr24 (120494159).
Step 14: 5alpha-Cholest-8-en-3beta-ol => Lathosterol. Lathosterol <=> 5alpha-Cholest-8-en-3beta-ol (R03353, EC 5.3.3.5). Catalysed by cholestenol Delta-isomerase: ebp (120462932).
Step 15: Lathosterol => 7-Dehydrocholesterol. Lathosterol + 2 Ferrocytochrome b5 + Oxygen + 2 H+ <=> 7-Dehydrocholesterol + 2 Ferricytochrome b5 + 2 H2O (R07215, EC 1.14.19.20). Catalysed by Delta7-sterol 5-desaturase: sc5d (120490106).
Step 16: 7-Dehydrocholesterol => Cholesterol. Cholesterol + NAD+ <=> 7-Dehydrocholesterol + NADH + H+ (R01451, EC 1.3.1.21). Catalysed by 7-dehydrocholesterol reductase: dhcr7 (120492710). Alternatively: Cholesterol + NADP+ <=> 7-Dehydrocholesterol + NADPH + H+ (R01456, EC 1.3.1.21). Catalysed by 7-dehydrocholesterol reductase: dhcr7.

## Further reactions
4alpha-Methyl-5alpha-ergosta-8,14,24(28)-trien-3beta-ol => 4alpha-Methylfecosterol. 4alpha-Methyl-5alpha-ergosta-8,14,24(28)-trien-3beta-ol + NADPH + H+ <=> 4alpha-Methylfecosterol + NADP+ (R07483, EC 1.3.1.70). Catalysed by Delta14-sterol reductase: tm7sf2.
4alpha-Methylfecosterol <=> 24-Methylenelophenol (R07484, EC 5.3.3.5). Catalysed by cholestenol Delta-isomerase: ebp.
Delta7-Avenasterol => 5-Dehydroavenasterol. Delta7-Avenasterol + 2 Ferrocytochrome b5 + Oxygen + 2 H+ <=> 5-Dehydroavenasterol + 2 Ferricytochrome b5 + 2 H2O (R07486, EC 1.14.19.20). Catalysed by Delta7-sterol 5-desaturase: sc5d.
5-Dehydroavenasterol <=> Isofucosterol (R07487, EC 1.3.1.21). Catalysed by 7-dehydrocholesterol reductase: dhcr7.
Isofucosterol => beta-Sitosterol. Isofucosterol + NADPH + H+ <=> beta-Sitosterol + NADP+ (R07488, EC 1.3.1.-). Catalysed by Delta24-sterol reductase: dhcr24.
Episterol => 5-Dehydroepisterol. Episterol + 2 Ferrocytochrome b5 + Oxygen + 2 H+ <=> 5-Dehydroepisterol + 2 Ferricytochrome b5 + 2 H2O (R07491, EC 1.14.19.20). Catalysed by Delta7-sterol 5-desaturase: sc5d.
5-Dehydroepisterol <=> 24-Methylenecholesterol (R07492, EC 1.3.1.21). Catalysed by 7-dehydrocholesterol reductase: dhcr7.
24-Methylenecholesterol => Campesterol. 24-Methylenecholesterol + NADPH + H+ <=> Campesterol + NADP+ (R07493, EC 1.3.1.-). Catalysed by Delta24-sterol reductase: dhcr24.
Episterol => 5,7,24(28)-Ergostatrienol. Episterol + 2 Ferrocytochrome b5 + Oxygen + 2 H+ <=> 5,7,24(28)-Ergostatrienol + 2 Ferricytochrome b5 + 2 H2O (R07505). Catalysed by Delta7-sterol 5-desaturase: sc5d.
24-Methylenecholesterol => 24-epi-Campesterol. 24-Methylenecholesterol + NADPH + H+ <=> 24-epi-Campesterol + NADP+ (R11096, EC 1.3.1.-). Catalysed by Delta24-sterol reductase: dhcr24.
Lanosterol <=> 24,25-Dihydrolanosterol. Lanosterol + NADPH + H+ <=> 24,25-Dihydrolanosterol + NADP+ (R03689, EC 1.3.1.72). Catalysed by Delta24-sterol reductase: dhcr24.
14-Demethyllanosterol <=> 4,4-Dimethyl-5alpha-cholesta-8-en-3beta-ol. 14-Demethyllanosterol + NADPH + H+ <=> 4,4-Dimethyl-5alpha-cholesta-8-en-3beta-ol + NADP+ (R07499, EC 1.3.1.72). Catalysed by Delta24-sterol reductase: dhcr24.
Zymosterol <=> 5alpha-Cholesta-7,24-dien-3beta-ol (R04804, EC 5.3.3.5). Catalysed by cholestenol Delta-isomerase: ebp.
7-Dehydrodesmosterol <=> 7-Dehydrocholesterol. 7-Dehydrodesmosterol + NADPH + H+ <=> 7-Dehydrocholesterol + NADP+ (R07507, EC 1.3.1.72). Catalysed by Delta24-sterol reductase: dhcr24.
Lathosterol <=> 5alpha-Cholesta-7,24-dien-3beta-ol. Lathosterol + NADP+ <=> 5alpha-Cholesta-7,24-dien-3beta-ol + NADPH + H+ (R05703, EC 1.3.1.72). Catalysed by Delta24-sterol reductase: dhcr24.
Cholesterol <=> Desmosterol. Cholesterol + NADP+ <=> Desmosterol + H+ + NADPH (R01457, EC 1.3.1.72). Catalysed by Delta24-sterol reductase: dhcr24.
Cholesterol <=> Cholesterol ester. Acyl-CoA + Cholesterol <=> CoA + Cholesterol ester (R01461, EC 2.3.1.26). Catalysed by sterol O-acyltransferase: soat2 (120464561), soat1 (120472593).
Cholesterol ester => Cholesterol. Cholesterol ester + H2O <=> Cholesterol + Fatty acid (R01462, EC 3.1.1.13). Catalysed by lysosomal acid lipase/cholesteryl ester hydrolase: lipf (120488779); bile salt-stimulated lipase: 120490651, 120490652.
Calcidiol => Secalciferol. Calcidiol + 2 Reduced adrenal ferredoxin + 2 H+ + Oxygen <=> Secalciferol + 2 Oxidized adrenal ferredoxin + H2O (R09516, EC 1.14.15.16). Catalysed by vitamin D3 24-hydroxylase: cyp24a1 (120493676).
Calcitriol => Calcitetrol. Calcitriol + 2 Reduced adrenal ferredoxin + 2 H+ + Oxygen <=> Calcitetrol + 2 Oxidized adrenal ferredoxin + H2O (R09515, EC 1.14.15.16). Catalysed by vitamin D3 24-hydroxylase: cyp24a1.

## Modules complete in this genome
Cholecalciferol biosynthesis (M00103)
